Regulon: Glyma.20G192500 targets
Species: Glycine max
Database: PlantRegMap
Method: promoter motif matches that lie in conserved elements or pass the FunTFBS conservation filter

Targets with a functional binding site (FunTFBS) (39):
Glyma.14G161300, Glyma.02G161100, Glyma.19G117200, Glyma.18G019300, Glyma.17G041200, Glyma.08G123000, Glyma.03G183800, Glyma.08G157000, Glyma.18G200100, Glyma.02G246800, Glyma.02G243300, Glyma.19G013700, Glyma.13G225700, Glyma.01G174000, Glyma.09G280100, Glyma.11G032100, Glyma.07G235400, Glyma.13G119000, Glyma.U005100, Glyma.13G339900, Glyma.11G113100, Glyma.11G249900, Glyma.06G316300, Glyma.17G260200, Glyma.12G044600,
Glyma.10G109200, Glyma.11G214900, Glyma.13G246600, Glyma.14G129600, Glyma.02G065800, Glyma.14G221300, Glyma.20G102900, Glyma.01G022700, Glyma.04G147500, Glyma.14G069400, Glyma.U015300, Glyma.07G132600, Glyma.08G137200, Glyma.14G046900

Targets with a motif in a conserved element (289):
Glyma.10G016300, Glyma.18G203400, Glyma.07G085600, Glyma.10G123200, Glyma.15G227500, Glyma.10G192500, Glyma.08G008200, Glyma.03G070000, Glyma.11G138500, Glyma.15G016300, Glyma.07G241000, Glyma.01G077500, Glyma.18G035000, Glyma.17G121500, Glyma.08G161500, Glyma.03G212000, Glyma.10G008600, Glyma.06G117700, Glyma.13G252800, Glyma.17G038800, Glyma.02G070600, Glyma.09G116400, Glyma.11G122000, Glyma.13G192200, Glyma.12G046900,
Glyma.20G176200, Glyma.10G218700, Glyma.09G074500, Glyma.20G186500, Glyma.13G090500, Glyma.05G191800, Glyma.07G148900, Glyma.09G120000, Glyma.15G266300, Glyma.11G237600, Glyma.07G231300, Glyma.01G098200, Glyma.03G148500, Glyma.05G038700, Glyma.19G224000, Glyma.13G157200, Glyma.02G050800, Glyma.05G091100, Glyma.13G357300, Glyma.17G202600, Glyma.09G068200, Glyma.02G209500, Glyma.18G089900, Glyma.08G131000, Glyma.10G050100,
Glyma.11G053300, Glyma.03G028800, Glyma.19G168900, Glyma.01G230900, Glyma.05G051000, Glyma.17G039400, Glyma.20G027100, Glyma.20G198400, Glyma.14G065500, Glyma.08G026900, Glyma.09G278500, Glyma.02G002200, Glyma.13G255400, Glyma.01G217500, Glyma.06G221600, Glyma.15G230500, Glyma.09G223100, Glyma.08G048000, Glyma.20G089100, Glyma.04G150700, Glyma.11G179800, Glyma.18G133300, Glyma.10G197500, Glyma.02G144200, Glyma.06G086600,
Glyma.06G138100, Glyma.11G247600, Glyma.06G111300, Glyma.U006400, Glyma.16G153700, Glyma.03G208600, Glyma.15G270100, Glyma.18G177400, Glyma.14G067700, Glyma.20G102000, Glyma.08G188500, Glyma.04G067100, Glyma.09G067800, Glyma.08G055900, Glyma.15G068600, Glyma.06G092900, Glyma.13G106000, Glyma.08G196500, Glyma.10G199500, Glyma.20G192600, Glyma.04G081800, Glyma.12G013100, Glyma.19G038100, Glyma.02G015900, Glyma.11G203800,
Glyma.10G281400, Glyma.03G042000, Glyma.16G069300, Glyma.04G145900, Glyma.07G045800, Glyma.03G092200, Glyma.01G098300, Glyma.18G158000, Glyma.12G233300, Glyma.05G013600, Glyma.18G054300, Glyma.06G217700, Glyma.11G238000, Glyma.15G144600, Glyma.05G030700, Glyma.08G214000, Glyma.14G066400, Glyma.06G125100, Glyma.14G167800, Glyma.11G034300, Glyma.14G130800, Glyma.11G198500, Glyma.11G080000, Glyma.17G258600, Glyma.05G041600,
Glyma.18G189100, Glyma.13G275200, Glyma.17G185600, Glyma.08G243500, Glyma.17G133400, Glyma.07G074900, Glyma.02G114300, Glyma.13G088400, Glyma.06G168100, Glyma.04G226700, Glyma.11G070700, Glyma.19G056400, Glyma.03G236800, Glyma.06G285900, Glyma.08G297700, Glyma.18G004500, Glyma.18G071600, Glyma.13G245100, Glyma.20G056100, Glyma.01G172500, Glyma.05G097700, Glyma.16G210100, Glyma.17G166600, Glyma.01G110100, Glyma.20G190800,
Glyma.09G126100, Glyma.18G158400, Glyma.15G004600, Glyma.13G159700, Glyma.17G088300, Glyma.14G152800, Glyma.14G177600, Glyma.17G121800, Glyma.08G063800, Glyma.04G086100, Glyma.11G155800, Glyma.08G313300, Glyma.19G146400, Glyma.08G184500, Glyma.06G215400, Glyma.11G133700, Glyma.12G237500, Glyma.15G062100, Glyma.14G170400, Glyma.16G172000, Glyma.02G094200, Glyma.02G250200, Glyma.18G148600, Glyma.13G203100, Glyma.08G279800,
Glyma.10G027700, Glyma.17G050100, Glyma.13G124700, Glyma.08G150000, Glyma.16G071700, Glyma.08G138700, Glyma.04G030700, Glyma.18G090400, Glyma.02G277400, Glyma.02G251200, Glyma.05G190900, Glyma.03G108800, Glyma.02G146300, Glyma.16G042900, Glyma.13G305000, Glyma.20G087200, Glyma.20G195900, Glyma.20G192900, Glyma.11G186200, Glyma.04G216100, Glyma.10G040300, Glyma.15G028200, Glyma.05G122900, Glyma.04G142400, Glyma.04G245400,
Glyma.10G232400, Glyma.01G055100, Glyma.16G116800, Glyma.08G327400, Glyma.04G251400, Glyma.16G152100, Glyma.19G223700, Glyma.11G168900, Glyma.02G226800, Glyma.04G217200, Glyma.13G031100, Glyma.08G078000, Glyma.20G203000, Glyma.11G222600, Glyma.16G020100, Glyma.07G203100, Glyma.14G193800, Glyma.18G047200, Glyma.06G226500, Glyma.13G248700, Glyma.10G136300, Glyma.18G203300, Glyma.04G023000, Glyma.12G005200, Glyma.17G107000,
Glyma.05G022600, Glyma.02G081300, Glyma.06G083500, Glyma.08G355600, Glyma.14G095100, Glyma.16G086600, Glyma.10G165400, Glyma.06G067700, Glyma.07G248500, Glyma.14G171800, Glyma.10G098800, Glyma.16G068700, Glyma.02G241000, Glyma.18G248600, Glyma.03G060000, Glyma.16G116700, Glyma.12G110500, Glyma.14G180700, Glyma.01G188900, Glyma.12G225800, Glyma.17G179100, Glyma.04G149600, Glyma.10G281000, Glyma.08G353700, Glyma.14G103000,
Glyma.06G104700, Glyma.07G156200, Glyma.04G228800, Glyma.19G215200, Glyma.12G076600, Glyma.13G234700, Glyma.08G289800, Glyma.04G088600, Glyma.12G049300, Glyma.10G070000, Glyma.12G174700, Glyma.02G248800, Glyma.16G210300, Glyma.15G241200, Glyma.09G005000, Glyma.09G160600, Glyma.04G091200, Glyma.07G088400, Glyma.01G209900, Glyma.03G195800, Glyma.11G069000, Glyma.02G007900, Glyma.01G233800, Glyma.20G136000, Glyma.13G346100,
Glyma.05G233700, Glyma.07G129000, Glyma.13G050400, Glyma.01G133300, Glyma.17G032700, Glyma.03G014800, Glyma.08G347000, Glyma.01G169000, Glyma.17G147100, Glyma.13G324900, Glyma.13G071200, Glyma.05G027200, Glyma.13G275100, Glyma.18G146700
